AGORA2 Sphingosinicella microcystinivorans DSM 19791: Unassigned
Organism: Sphingosinicella microcystinivorans DSM 19791
4 reactions and 5 genes.

- ATP + proton + Propionate => Propinol adenylate + Diphosphate in the cytosol. Propanoate:CoA ligase (AMP-forming) irreversible, encoded by Sphingosinicella_microcystinivorans_DSM_19791__.RAST.CDS.2106 or Sphingosinicella_microcystinivorans_DSM_19791__.RAST.CDS.1903 or Sphingosinicella_microcystinivorans_DSM_19791__.RAST.CDS.638 or Sphingosinicella_microcystinivorans_DSM_19791__.RAST.CDS.3402.
- Propinol adenylate + Coenzyme A <=> AMP + proton + Propanoyl-CoA in the cytosol. Propinol Adenylate:Coa Ligase (AMP-Forming) Ec:6.2.1.17 Ec:6.2.1.1, encoded by Sphingosinicella_microcystinivorans_DSM_19791__.RAST.CDS.1903 or Sphingosinicella_microcystinivorans_DSM_19791__.RAST.CDS.2106 or Sphingosinicella_microcystinivorans_DSM_19791__.RAST.CDS.3402 or Sphingosinicella_microcystinivorans_DSM_19791__.RAST.CDS.638. MetaNetX MNXR5630.
- Isocitrate + Nicotinamide adenine dinucleotide phosphate <=> oxalatosuccinate(3-) + proton + Nicotinamide adenine dinucleotide phosphate - reduced in the cytosol. Isocitrate:NADP+ Oxidoreductase (Decarboxylating) Ec:1.1.1.42, encoded by Sphingosinicella_microcystinivorans_DSM_19791__.RAST.CDS.1566. KEGG R01899; MetaNetX MNXR105340.
- oxalatosuccinate(3-) + proton => 2-Oxoglutarate + Carbon dioxide in the cytosol. Oxalosuccinate:NADP+ Oxidoreductase (Decarboxylating) Ec:1.1.1.42, encoded by Sphingosinicella_microcystinivorans_DSM_19791__.RAST.CDS.1566. KEGG R00268; MetaNetX MNXR105305.

Genes: Sphingosinicella_microcystinivorans_DSM_19791__.RAST.CDS.1566, Sphingosinicella_microcystinivorans_DSM_19791__.RAST.CDS.1903, Sphingosinicella_microcystinivorans_DSM_19791__.RAST.CDS.2106, Sphingosinicella_microcystinivorans_DSM_19791__.RAST.CDS.3402, Sphingosinicella_microcystinivorans_DSM_19791__.RAST.CDS.638